UMP biosynthesis via salvage pathway in Shuttleworthella satelles DSM 14600

Class: Pyrimidine metabolism. Proteins placed by automatic annotation (unreviewed entries).

Sub-pathway: uracil from uridine (phosphorylase route)
Step 1 of 1: uridine phosphorylase (EC 2.4.2.3); pyrimidine-nucleoside phosphorylase (EC 2.4.2.2). Genes: udp (GCWU000342_00459, C4G909)
  uridine + phosphate = alpha-D-ribose 1-phosphate + uracil [RHEA:24388]

Sub-pathway: UMP from uracil
Step 1 of 1: uracil phosphoribosyltransferase (EC 2.4.2.9). Genes: upp (GCWU000342_00297, C4G8K1)
  UMP + diphosphate = 5-phospho-alpha-D-ribose 1-diphosphate + uracil [RHEA:13017]
